Purine and Pyrimidine Biosynthesis in Pseudomonas benzenivorans DSM 8628
Subsystem of EMBL GEMs Pseudomonas benzenivorans DSM 8628, a genome-scale metabolic model of Pseudomonas benzenivorans DSM 8628. It holds 21 reactions and 23 genes.
The model file names no subsystems; reactions are grouped by the subsystem or pathway that their identifiers have in BiGG, VMH, KEGG or MetaCyc, so a group may be only a fragment of its pathway.

1. Adenylosuccinate synthase, EC 6.3.4.4
   L-Aspartate + GTP + IMP => N6-(1,2-Dicarboxyethyl)-AMP + GDP + 2 H+ + Phosphate  (cytosol)
   Genes: WP_090440483.1

2. Adenylsuccinate lyase, EC 4.3.2.2
   N6-(1,2-Dicarboxyethyl)-AMP <=> AMP + Fumarate  (cytosol)
   Genes: WP_090439573.1

3. Adenylosuccinate lyase, EC 4.3.2.2
   (S)-2-[5-Amino-1-(5-phospho-D-ribosyl)imidazole-4-carboxamido]succinate <=> 5-Amino-1-(5-Phospho-D-ribosyl)imidazole-4-carboxamide + Fumarate  (cytosol)
   Genes: WP_090439573.1

4. Phosphoribosylaminoimidazolecarboxamide formyltransferase, EC 2.1.2.3
   10-Formyltetrahydrofolate + 5-Amino-1-(5-Phospho-D-ribosyl)imidazole-4-carboxamide <=> 5-Formamido-1-(5-phospho-D-ribosyl)imidazole-4-carboxamide + 5,6,7,8-Tetrahydrofolate  (cytosol)
   Genes: WP_090440369.1

5. IMP cyclohydrolase, EC 3.5.4.10
   H2O + IMP <=> 5-Formamido-1-(5-phospho-D-ribosyl)imidazole-4-carboxamide  (cytosol)
   Genes: WP_090440369.1

6. Phosphoribosylglycinamide formyltransferase, EC 2.1.2.2
   10-Formyltetrahydrofolate + N1-(5-Phospho-D-ribosyl)glycinamide <=> N2-Formyl-N1-(5-phospho-D-ribosyl)glycinamide + H+ + 5,6,7,8-Tetrahydrofolate  (cytosol)
   Genes: WP_090441313.1

7. Phosphoribosylformylglycinamidine synthase, EC 6.3.5.3
   ATP + N2-Formyl-N1-(5-phospho-D-ribosyl)glycinamide + L-Glutamine + H2O => ADP + 2-(Formamido)-N1-(5-phospho-D-ribosyl)acetamidine + L-Glutamate + H+ + Phosphate  (cytosol)
   Genes: WP_090442963.1

8. Phosphoribosylaminoimidazole synthase, EC 6.3.3.1
   ATP + 2-(Formamido)-N1-(5-phospho-D-ribosyl)acetamidine => ADP + 5-amino-1-(5-phospho-D-ribosyl)imidazole + 2 H+ + Phosphate  (cytosol)
   Genes: WP_090441315.1

9. Aspartate carbamoyltransferase, EC 2.1.3.2
   L-Aspartate + Carbamoyl phosphate => N-Carbamoyl-L-aspartate + H+ + Phosphate  (cytosol)
   Genes: WP_090446525.1

10. Dihydroorotase, EC 3.5.2.3
   (S)-Dihydroorotate + H2O <=> N-Carbamoyl-L-aspartate + H+  (cytosol)
   Genes: WP_090446527.1 or WP_090448168.1

11. CTP synthase (glutamine), EC 6.3.4.2
   ATP + L-Glutamine + H2O + UTP => ADP + CTP + L-Glutamate + 2 H+ + Phosphate  (cytosol)
   Genes: WP_090443241.1

12. Dihydoorotic acid dehydrogenase  irreversible, EC 1.3.99.11
   (S)-Dihydroorotate + O2 => Hydrogen peroxide + Orotate  (cytosol)
   Genes: WP_090444837.1

13. Orotate phosphoribosyltransferase, EC 2.4.2.10
   Orotidine 5'-phosphate + Diphosphate <=> Orotate + 5-Phospho-alpha-D-ribose 1-diphosphate  (cytosol)
   Genes: WP_090447347.1

14. Glutamine phosphoribosyldiphosphate amidotransferase, EC 2.4.2.14
   L-Glutamine + H2O + 5-Phospho-alpha-D-ribose 1-diphosphate => L-Glutamate + Diphosphate + 5-Phospho-beta-D-ribosylamine  (cytosol)
   Genes: WP_090442031.1

15. Phosphoribosylglycinamide synthase, EC 6.3.4.13
   ATP + Glycine + 5-Phospho-beta-D-ribosylamine <=> ADP + N1-(5-Phospho-D-ribosyl)glycinamide + H+ + Phosphate  (cytosol)
   Genes: WP_090440372.1

16. GAR transformylase-T, EC 2.1.2.-
   ATP + Formate + N1-(5-Phospho-D-ribosyl)glycinamide => ADP + N2-Formyl-N1-(5-phospho-D-ribosyl)glycinamide + H+ + Phosphate  (cytosol)
   Genes: WP_090442983.1

17. IMP dehydrogenase, EC 1.1.1.205
   H2O + IMP + Nicotinamide adenine dinucleotide => H+ + Nicotinamide adenine dinucleotide - reduced + Xanthosine 5'-phosphate  (cytosol)
   Genes: WP_090439719.1 or WP_090442947.1 or WP_090443729.1

18. GMP synthase, EC 6.3.5.2
   ATP + Ammonium + Xanthosine 5'-phosphate => AMP + GMP + 2 H+ + Diphosphate  (cytosol)
   Genes: WP_090444105.1

19. GMP synthase, EC 6.3.5.2
   ATP + L-Glutamine + H2O + Xanthosine 5'-phosphate => AMP + L-Glutamate + GMP + 2 H+ + Diphosphate  (cytosol)
   Genes: WP_090442949.1 or WP_090444105.1 or WP_090447058.1

20. Orotidine-5'-phosphate decarboxylase, EC 4.1.1.23
   H+ + Orotidine 5'-phosphate => CO2 + UMP  (cytosol)
   Genes: WP_090447039.1

21. Phosphoribosylaminoimidazolesuccinocarboxamide synthase, EC 6.3.2.6
   5-amino-1-(5-phospho-D-ribosyl)imidazole-4-carboxylate + L-Aspartate + ATP => (S)-2-[5-Amino-1-(5-phospho-D-ribosyl)imidazole-4-carboxamido]succinate + ADP + H+ + Phosphate  (cytosol)
   Genes: WP_090441778.1

Genes: WP_090439573.1, WP_090440483.1, WP_090440369.1, WP_090446525.1, WP_090443241.1, WP_090444837.1, WP_090446527.1, WP_090448168.1, WP_090441313.1, WP_090442983.1, WP_090442031.1, WP_090444105.1, WP_090442949.1, WP_090447058.1, WP_090439719.1, WP_090442947.1, WP_090443729.1, WP_090447039.1, WP_090447347.1, WP_090440372.1, WP_090441315.1, WP_090441778.1, WP_090442963.1